Porphyrin metabolism - Actinobacillus suis ATCC 33415
KEGG pathway ass00860
Organism: Actinobacillus suis ATCC 33415 (Prokaryotes > Bacteria > other Gammaproteobacteria > Actinobacillus)
Projected from a reference pathway through KEGG orthologs, so not all of it need apply to this organism.
Class: Metabolism > Metabolism of cofactors and vitamins

[Heme biosynthesis, plants and bacteria, glutamate => heme (module M00121, complete in this genome)]
1) L-Glutamate => L-Glutamyl-tRNA(Glu). tRNA(Glu) + L-Glutamate + ATP <=> L-Glutamyl-tRNA(Glu) + Diphosphate + AMP (R05578, EC 6.1.1.17). Catalysed by glutamyl-tRNA synthetase: gltX (ASU1_00445).
2) L-Glutamyl-tRNA(Glu) => (S)-4-Amino-5-oxopentanoate. L-Glutamyl-tRNA(Glu) + NADPH + H+ <=> (S)-4-Amino-5-oxopentanoate + tRNA(Glu) + NADP+ (R04109, EC 1.2.1.70). Catalysed by glutamyl-tRNA reductase: hemA (ASU1_05205).
3) (S)-4-Amino-5-oxopentanoate => 5-Aminolevulinate. 5-Aminolevulinate <=> (S)-4-Amino-5-oxopentanoate (R02272, EC 5.4.3.8). Catalysed by glutamate-1-semialdehyde 2,1-aminomutase: ASU1_09900.
4) 5-Aminolevulinate => Porphobilinogen. 2 5-Aminolevulinate <=> Porphobilinogen + 2 H2O (R00036, EC 4.2.1.24). Catalysed by porphobilinogen synthase: ASU1_07360.
5) Porphobilinogen => Hydroxymethylbilane. 4 Porphobilinogen + H2O <=> Hydroxymethylbilane + 4 Ammonia (R00084, EC 2.5.1.61). Catalysed by hydroxymethylbilane synthase: ASU1_01530.
6) Hydroxymethylbilane => Uroporphyrinogen III. Hydroxymethylbilane <=> Uroporphyrinogen III + H2O (R03165, EC 4.2.1.75). Catalysed by uroporphyrinogen-III synthase: ASU1_01535.
7) Uroporphyrinogen III => Coproporphyrinogen III. Uroporphyrinogen III <=> Coproporphyrinogen III + 4 CO2 (R03197, EC 4.1.1.37). Catalysed by uroporphyrinogen decarboxylase: hemE (ASU1_06630).
8) Coproporphyrinogen III => Protoporphyrinogen IX. Coproporphyrinogen III + 2 S-Adenosyl-L-methionine <=> Protoporphyrinogen IX + 2 CO2 + 2 L-Methionine + 2 5'-Deoxyadenosine (R06895, EC 1.3.98.3). Catalysed by oxygen-independent coproporphyrinogen III oxidase: ASU1_01865.
9) Protoporphyrinogen IX => Protoporphyrin. Protoporphyrinogen IX + 3 Quinone <=> Protoporphyrin + 3 Hydroquinone (R09489, EC 1.3.5.3). Catalysed by menaquinone-dependent protoporphyrinogen oxidase: ASU1_10200.
10) Protoporphyrin => Heme. Protoporphyrin + Fe2+ <=> Heme + 2 H+ (R00310, EC 4.98.1.1). Catalysed by protoporphyrin/coproporphyrin ferrochelatase: ASU1_07575.

[Siroheme biosynthesis, glutamyl-tRNA => siroheme (module M00846, complete in this genome)]
1) L-Glutamyl-tRNA(Glu) => (S)-4-Amino-5-oxopentanoate. Reaction R04109 (hemA), as in step 2 of module M00121.
2) (S)-4-Amino-5-oxopentanoate => 5-Aminolevulinate. Reaction R02272 (ASU1_09900), as in step 3 of module M00121.
3) 5-Aminolevulinate => Porphobilinogen. Reaction R00036 (ASU1_07360), as in step 4 of module M00121.
4) Porphobilinogen => Hydroxymethylbilane. Reaction R00084 (ASU1_01530), as in step 5 of module M00121.
5) Hydroxymethylbilane => Uroporphyrinogen III. Reaction R03165 (ASU1_01535), as in step 6 of module M00121.
6) Uroporphyrinogen III => Precorrin 2. 2 S-Adenosyl-L-methionine + Uroporphyrinogen III <=> 2 S-Adenosyl-L-homocysteine + Precorrin 2 (R03194, EC 2.1.1.107). Catalysed by uroporphyrin-III C-methyltransferase / precorrin-2 dehydrogenase / sirohydrochlorin ferrochelatase: ASU1_07700; uroporphyrin-III C-methyltransferase: ASU1_01540.
7) Precorrin 2 => Sirohydrochlorin. Precorrin 2 + NAD+ <=> Sirohydrochlorin + NADH + H+ (R03947, EC 1.3.1.76). Catalysed by uroporphyrin-III C-methyltransferase / precorrin-2 dehydrogenase / sirohydrochlorin ferrochelatase: ASU1_07700.
8) Sirohydrochlorin => Siroheme. Siroheme + 2 H+ <=> Fe2+ + Sirohydrochlorin (R02864, EC 4.99.1.4). Catalysed by uroporphyrin-III C-methyltransferase / precorrin-2 dehydrogenase / sirohydrochlorin ferrochelatase: ASU1_07700.

[Further reactions]
- Coproporphyrin III => Fe-coproporphyrin III. Fe-coproporphyrin III + 2 H+ <=> Coproporphyrin III + Fe2+ (R11329, EC 4.99.1.9). Catalysed by protoporphyrin/coproporphyrin ferrochelatase: ASU1_07575.
- Uroporphyrinogen I => Coproporphyrinogen I. Uroporphyrinogen I <=> Coproporphyrinogen I + 4 CO2 (R04972, EC 4.1.1.37). Catalysed by uroporphyrinogen decarboxylase: hemE.
- Fe2+ => Fe3+. Oxygen + 4 Fe2+ + 4 H+ <=> 4 Fe3+ + 2 H2O (R00078, EC 1.16.3.1). Catalysed by bacterioferritin: ASU1_07880.
- Heme => Biliverdin-IX-delta + Fe2+. Heme + 3 Reduced acceptor + 3 Oxygen <=> Biliverdin-IX-delta + CO + Fe2+ + 3 Acceptor + 3 H2O (R11816, EC 1.14.99.58). Catalysed by heme oxygenase (biliverdin-IX-beta and delta-forming): ASU1_01095.
- Heme => Biliverdin-IX-beta + Fe2+. Heme + 3 Reduced acceptor + 3 Oxygen <=> Biliverdin-IX-beta + CO + Fe2+ + 3 Acceptor + 3 H2O (R11817, EC 1.14.99.58). Catalysed by heme oxygenase (biliverdin-IX-beta and delta-forming): ASU1_01095.

[Modules complete in this genome]
- Heme biosynthesis, plants and bacteria, glutamate => heme (M00121)
- Siroheme biosynthesis, glutamyl-tRNA => siroheme (M00846)
